Organism: Glycine max
Source: MapMan bin assignment (PLAZA 5.0)

Genes assigned to this bin (5):
- LOC100782813 (F-box/kelch-repeat protein At1g15670)
- LOC100786398 (F-box/kelch-repeat protein At1g80440)
- LOC100796602 (F-box/kelch-repeat protein At1g80440)
- LOC100817910 (F-box/kelch-repeat protein At1g80440)
- LOC100819561 (F-box/kelch-repeat protein)

MapMan bin: Secondary metabolism > phenolics > p-coumaroyl-CoA biosynthesis > phenylalanine ammonia lyase activity > substrate adaptor of regulatory SCF ubiquitin ligase (KFB-PAL)
Identifier: 9.2.1.1.2
Parent bin: Secondary metabolism > phenolics > p-coumaroyl-CoA biosynthesis > phenylalanine ammonia lyase activity
